Pathway: Lipopolysaccharide biosynthesis - Serratia quinivorans
KEGG pathway squ00540
Organism: Serratia quinivorans (Prokaryotes > Bacteria > Enterobacteria > Serratia)
The steps and any description are KEGG's general ones. This genome's genes are matched to them by orthology.
Only part of this genome's gene assignments is listed here.
Class: Metabolism > Glycan biosynthesis and metabolism

KDO2-lipid A biosynthesis, Raetz pathway, LpxL-LpxM type (module M00060, complete in this genome):
1) UDP-N-acetyl-alpha-D-glucosamine => UDP-3-O-(3-hydroxytetradecanoyl)-N-acetylglucosamine. (3R)-3-Hydroxytetradecanoyl-[acyl-carrier protein] + UDP-N-acetyl-alpha-D-glucosamine <=> Acyl-carrier protein + UDP-3-O-(3-hydroxytetradecanoyl)-N-acetylglucosamine (R04567, EC 2.3.1.129). Catalysed by UDP-N-acetylglucosamine acyltransferase: lpxA (E4343_04435), lpxA (E4343_21540).
2) UDP-3-O-(3-hydroxytetradecanoyl)-N-acetylglucosamine => UDP-3-O-(3-hydroxytetradecanoyl)-D-glucosamine. UDP-3-O-(3-hydroxytetradecanoyl)-N-acetylglucosamine + H2O <=> UDP-3-O-(3-hydroxytetradecanoyl)-D-glucosamine + Acetate (R04587, EC 3.5.1.108). Catalysed by UDP-3-O-[3-hydroxymyristoyl] N-acetylglucosamine deacetylase: lpxC (E4343_12765).
3) UDP-3-O-(3-hydroxytetradecanoyl)-D-glucosamine => UDP-2,3-bis(3-hydroxytetradecanoyl)glucosamine. UDP-3-O-(3-hydroxytetradecanoyl)-D-glucosamine + (3R)-3-Hydroxytetradecanoyl-[acyl-carrier protein] <=> UDP-2,3-bis(3-hydroxytetradecanoyl)glucosamine + Acyl-carrier protein (R04550, EC 2.3.1.191). Catalysed by UDP-3-O-[3-hydroxymyristoyl] glucosamine N-acyltransferase: lpxD (E4343_21530).
4) UDP-2,3-bis(3-hydroxytetradecanoyl)glucosamine => Lipid X. UDP-2,3-bis(3-hydroxytetradecanoyl)glucosamine + H2O <=> UMP + Lipid X (R04549, EC 3.6.1.54). Catalysed by UDP-2,3-diacylglucosamine hydrolase: E4343_10625.
5) UDP-2,3-bis(3-hydroxytetradecanoyl)glucosamine + Lipid X => Lipid A disaccharide. UDP-2,3-bis(3-hydroxytetradecanoyl)glucosamine + Lipid X <=> UDP + Lipid A disaccharide (R04606, EC 2.4.1.182). Catalysed by lipid-A-disaccharide synthase: lpxB (E4343_21545).
6) Lipid A disaccharide => 2,3,2'3'-Tetrakis(3-hydroxytetradecanoyl)-D-glucosaminyl-1,6-beta-D-glucosamine 1,4'-bisphosphate. ATP + Lipid A disaccharide <=> ADP + 2,3,2'3'-Tetrakis(3-hydroxytetradecanoyl)-D-glucosaminyl-1,6-beta-D-glucosamine 1,4'-bisphosphate (R04657, EC 2.7.1.130). Catalysed by tetraacyldisaccharide 4'-kinase: lpxK (E4343_07570).
7) 2,3,2'3'-Tetrakis(3-hydroxytetradecanoyl)-D-glucosaminyl-1,6-beta-D-glucosamine 1,4'-bisphosphate => 3-Deoxy-D-manno-octulosonyl-lipid IV(A). 2,3,2'3'-Tetrakis(3-hydroxytetradecanoyl)-D-glucosaminyl-1,6-beta-D-glucosamine 1,4'-bisphosphate + CMP-3-deoxy-D-manno-octulosonate <=> 3-Deoxy-D-manno-octulosonyl-lipid IV(A) + CMP (R04658, EC 2.4.99.12). Catalysed by 3-deoxy-D-manno-octulosonic-acid transferase: E4343_16625.
8) 3-Deoxy-D-manno-octulosonyl-lipid IV(A) => KDO2-lipid IVA. 3-Deoxy-D-manno-octulosonyl-lipid IV(A) + CMP-3-deoxy-D-manno-octulosonate <=> KDO2-lipid IVA + CMP (R05074, EC 2.4.99.13). Catalysed by 3-deoxy-D-manno-octulosonic-acid transferase: E4343_16625.
9) KDO2-lipid IVA => Lauroyl-KDO2-lipid IV(A). Dodecanoyl-[acyl-carrier protein] + KDO2-lipid IVA <=> Lauroyl-KDO2-lipid IV(A) + Acyl-carrier protein (R05146, EC 2.3.1.241). Catalysed by Kdo2-lipid IVA lauroyltransferase/acyltransferase: lpxL (E4343_06745).
10) Lauroyl-KDO2-lipid IV(A) => KDO2-lipid A. Tetradecanoyl-[acp] + Lauroyl-KDO2-lipid IV(A) <=> KDO2-lipid A + Acyl-carrier protein (R05075, EC 2.3.1.243). Catalysed by lauroyl-Kdo2-lipid IVA myristoyltransferase: msbB (E4343_02215).

Further reactions:
* 1-Dephospho-KDO2-lipid A => 1-PEtN-KDO2-lipid A. Phosphatidylethanolamine + 1-Dephospho-KDO2-lipid A <=> Diacylglycerol + 1-PEtN-KDO2-lipid A (R12202, EC 2.7.8.43). Catalysed by lipid A ethanolaminephosphotransferase: eptA (E4343_05160).
* Undecaprenyl phosphate alpha-L-Ara4N + 2,3,2'3'-Tetrakis(3-hydroxytetradecanoyl)-D-glucosaminyl-1,6-beta-D-glucosamine 1,4'-bisphosphate => Lipid IIA. Undecaprenyl phosphate alpha-L-Ara4N + 2,3,2'3'-Tetrakis(3-hydroxytetradecanoyl)-D-glucosaminyl-1,6-beta-D-glucosamine 1,4'-bisphosphate <=> Lipid IIA + di-trans,poly-cis-Undecaprenyl phosphate (R09773, EC 2.4.2.43). Catalysed by 4-amino-4-deoxy-L-arabinose transferase: arnT (E4343_05420).
* Lipid IIA => Lipid IIB. Palmitoylphosphatidylcholine + Lipid IIA <=> 2-Acyl-sn-glycero-3-phosphocholine + Lipid IIB (R12206, EC 2.3.1.251). Catalysed by lipid IVA palmitoyltransferase: E4343_11495.
* 2,3,2'3'-Tetrakis(3-hydroxytetradecanoyl)-D-glucosaminyl-1,6-beta-D-glucosamine 1,4'-bisphosphate => Lipid IVB. Palmitoylphosphatidylcholine + 2,3,2'3'-Tetrakis(3-hydroxytetradecanoyl)-D-glucosaminyl-1,6-beta-D-glucosamine 1,4'-bisphosphate <=> 2-Acyl-sn-glycero-3-phosphocholine + Lipid IVB (R12187, EC 2.3.1.251). Catalysed by lipid IVA palmitoyltransferase: E4343_11495.
* Undecaprenyl phosphate alpha-L-Ara4N + Lipid IVB => Lipid IIB. Undecaprenyl phosphate alpha-L-Ara4N + Lipid IVB <=> Lipid IIB + di-trans,poly-cis-Undecaprenyl phosphate (R12207, EC 2.4.2.43). Catalysed by 4-amino-4-deoxy-L-arabinose transferase: arnT.
* Deacyl-lipid IVA => Deacyl-lipid IVB. Palmitoylphosphatidylcholine + Deacyl-lipid IVA <=> 2-Acyl-sn-glycero-3-phosphocholine + Deacyl-lipid IVB (R12200, EC 2.3.1.251). Catalysed by lipid IVA palmitoyltransferase: E4343_11495.
* KDO2-lipid IVA => (9Z)-Hexadec-9-enoyl-KDO2-lipid IV(A). Hexadecenoyl-[acyl-carrier protein] + KDO2-lipid IVA <=> (9Z)-Hexadec-9-enoyl-KDO2-lipid IV(A) + Acyl-carrier protein (R10906, EC 2.3.1.242). Catalysed by KDO2-lipid IV(A) palmitoleoyltransferase: lpxP (E4343_18655).
* (9Z)-Hexadec-9-enoyl-KDO2-lipid IV(A) => Palmitoleoyl-myristoyl-KDO2-lipid A. Tetradecanoyl-[acp] + (9Z)-Hexadec-9-enoyl-KDO2-lipid IV(A) <=> Palmitoleoyl-myristoyl-KDO2-lipid A + Acyl-carrier protein (R12197, EC 2.3.1.243). Catalysed by lauroyl-Kdo2-lipid IVA myristoyltransferase: msbB.
* Undecaprenyl phosphate alpha-L-Ara4N + KDO2-lipid A => alpha-Kdo-(2->4)-alpha-Kdo-(2->6)-[4-P-L-Ara4N]-lipid A. KDO2-lipid A + Undecaprenyl phosphate alpha-L-Ara4N <=> alpha-Kdo-(2->4)-alpha-Kdo-(2->6)-[4-P-L-Ara4N]-lipid A + di-trans,poly-cis-Undecaprenyl phosphate (R09781, EC 2.4.2.43). Catalysed by 4-amino-4-deoxy-L-arabinose transferase: arnT.
* KDO2-lipid A => KDO2-lipid A 1-diphosphate. di-trans,poly-cis-Undecaprenyl diphosphate + KDO2-lipid A <=> di-trans,poly-cis-Undecaprenyl phosphate + KDO2-lipid A 1-diphosphate (R11186, EC 2.7.4.29). Catalysed by Kdo2-lipid A phosphotransferase: E4343_24580.
* KDO2-lipid A => PEtN-KDO2-lipid A. Phosphatidylethanolamine + KDO2-lipid A <=> 1,2-Diacyl-sn-glycerol + PEtN-KDO2-lipid A (R11204, EC 2.7.8.42). Catalysed by KDO II ethanolaminephosphotransferase: eptB (E4343_06865), eptB (E4343_15640).
* KDO2-lipid A => KDO2-lipid A 1-(2-aminoethyl diphosphate). Phosphatidylethanolamine + KDO2-lipid A <=> Diacylglycerol + KDO2-lipid A 1-(2-aminoethyl diphosphate) (R11555, EC 2.7.8.43). Catalysed by lipid A ethanolaminephosphotransferase: eptA.
* KDO2-lipid A 1-(2-aminoethyl diphosphate) => KDO2-lipid A 1,4'-bis(2-aminoethyl diphosphate). Phosphatidylethanolamine + KDO2-lipid A 1-(2-aminoethyl diphosphate) <=> Diacylglycerol + KDO2-lipid A 1,4'-bis(2-aminoethyl diphosphate) (R11557, EC 2.7.8.43). Catalysed by lipid A ethanolaminephosphotransferase: eptA.
* KDO2-lipid A => (S)-2-Hydroxymyristate-modified lipid A. KDO2-lipid A + 2-Oxoglutarate + Oxygen <=> (S)-2-Hydroxymyristate-modified lipid A + Succinate + CO2 (R12210, EC 1.14.11.-). Catalysed by beta-hydroxylase: lpxO (E4343_01425).
* KDO2-lipid A => C16-KDO2-lipid A. Palmitoylphosphatidylcholine + KDO2-lipid A <=> 2-Acyl-sn-glycero-3-phosphocholine + C16-KDO2-lipid A (R12211, EC 2.3.1.251). Catalysed by lipid IVA palmitoyltransferase: E4343_11495.
* Octadecanoyl-[acyl-carrier protein] + H. pylori KDO2-lipid IVA <=> Stearoyl-KDO2-lipid IVA + Acyl-carrier protein (R12193, EC 2.3.1.-). Catalysed by Kdo2-lipid IVA lauroyltransferase/acyltransferase: lpxL.
* 3-Deoxy-D-manno-octulosonyl-lipid IV(A) + CMP-3-deoxy-D-manno-octulosonate <=> Di[3-deoxy-D-manno-octulosonyl]-lipid IV(A) + CMP (R06285, EC 2.4.99.13). Catalysed by 3-deoxy-D-manno-octulosonic-acid transferase: E4343_16625.

Other genes on the map:
* rfaC (E4343_16670): lipopolysaccharide heptosyltransferase RfaC [K02841; EC 2.4.99.23]
* rfaF (E4343_16675): ADP-heptose--LPS heptosyltransferase RfaF [K02843; EC 2.4.99.24]
* E4343_00265: O-antigen ligase family protein [K02847; EC 2.4.99.26]
* rfaQ (E4343_16645): putative lipopolysaccharide heptosyltransferase III [K02849; EC 2.4.99.25]

Modules complete in this genome:
* KDO2-lipid A biosynthesis, Raetz pathway, LpxL-LpxM type (M00060)
